Organism: Atta cephalotes. Proteins placed by automatic annotation (unreviewed entries).

Sub-pathway: CTP from cytidine
Step 1 of 3: uridine/cytidine kinase (EC 2.7.1.48). Genes: 105627129 (A0A158P1Z5)
  uridine + ATP = UMP + ADP + H(+) [RHEA:16825]
  cytidine + ATP = CMP + ADP + H(+) [RHEA:24674]
Step 1 of 3: uridine/cytidine kinase (EC 2.7.1.48). Genes: 105619209 (A0A158NF19)
  cytidine + ATP = CMP + ADP + H(+) [RHEA:24674]
  uridine + ATP = UMP + ADP + H(+) [RHEA:16825]

Pathway: CTP biosynthesis via salvage pathway (pyrimidine metabolism) in Atta cephalotes.
